MapMan bin: Cell cycle organisation > cytokinesis > cell-plate formation > phragmoplastin-interacting factor (PHIP1)
Species: Tripterygium wilfordii
Database: MapMan bin assignment (PLAZA 5.0)
Identifier: 13.4.2.7
Parent bin: Cell cycle organisation > cytokinesis > cell-plate formation

Genes assigned to this bin (1):
- TWI63G0066
